Tocopherol biosynthesis in Oryza nivara

Class: Cofactor biosynthesis. Proteins placed by automatic annotation (unreviewed entries).

Other members. Genes: ONIVA06G26690 (A0A0E0HU58), ONIVA07G18050 (A0A0E0I2Q3)
